developmental delay, hypotonia, and impaired language
Mus musculus, Rat Genome Database disease ontology annotations

An autosomal dominant intellectual developmental disorder characterized by variably impaired intellectual development usually with hypotonia, mild motor delay, and language difficulties that has material basis in heterozygous mutation in the FBXW7 gene on chromosome 4q31.

Identifier: DOID:0070420
Synonyms: DEDHIL; FBXW7-RELATED CONDITION
Parent terms: is a autosomal dominant intellectual developmental disorder; is a Language Development Disorders; is a Muscle Hypotonia; is a Developmental Disabilities
Evidence codes: ISO sequence orthology

Genes annotated directly (1):
- Fbxw7 (F-box and WD-40 domain protein 7): ISO from OMIM; ISO from ClinVar PMID:24332040
